Organism: Rattus norvegicus (translated from human by orthology)

Regulation collected from pathway and interaction resources:
1. A0A0G2JSI8 regulates transcription of [this gene product] [HTRIdb; PMID 20610535]

Target: A6ICN8
Identifier: A6ICN8